Cell cycle organisation > mitosis and meiosis > sister chromatid separation > meiosis II spindle orientation
Calamus simplicifolius, MapMan bin assignment (PLAZA 5.0)

Identifier: 13.3.4.6
Parent bin: Cell cycle organisation > mitosis and meiosis > sister chromatid separation
Child terms with annotated genes: Cell cycle organisation > mitosis and meiosis > sister chromatid separation > meiosis II spindle orientation > regulatory protein (JASON) (7); Cell cycle organisation > mitosis and meiosis > sister chromatid separation > meiosis II spindle orientation > regulatory protein (PS1) (2)

Cell cycle organisation > mitosis and meiosis > sister chromatid separation > meiosis II spindle orientation > regulatory protein (JASON) (7):
CALSI_Maker00005907, CALSI_Maker00008870, CALSI_Maker00013166, CALSI_Maker00013675, CALSI_Maker00013676, CALSI_Maker00026757, CALSI_Maker00029047

Cell cycle organisation > mitosis and meiosis > sister chromatid separation > meiosis II spindle orientation > regulatory protein (PS1) (2):
CALSI_Maker00041018, CALSI_Maker00042833
